# Amino acid metabolism > amino acid degradation > branched-chain amino acids > valine > methylmalonate-semialdehyde dehydrogenase (MMSD)

Organism: Lotus japonicus
Source: MapMan bin assignment (MapMan store resource 543)

Genes assigned to this bin (2):
- lotjagi6g1v0348500
- lotjagi4g1v0040900

Identifier: 4.6.7.6.2
Parent bin: Amino acid metabolism > amino acid degradation > branched-chain amino acids > valine
